Organism: Arachnia propionica. Proteins placed by automatic annotation (unreviewed entries).

Member: coproporphyrin ferrochelatase (EC 4.99.1.9). Genes: hemH (NCTC12967_01751, A0A3S4VJI3)
  Fe-coproporphyrin III + 2 H(+) = coproporphyrin III + Fe(2+) [RHEA:49572]

Pathway: protoheme biosynthesis (porphyrin-containing compound metabolism) in Arachnia propionica.
